# Tyrosine metabolism - Puccinia graminis
KEGG pathway pgr00350
Organism: Puccinia graminis (Eukaryotes > Fungi > Basidiomycetes > Pucciniomycetes)
The steps and any description are KEGG's general ones. This genome's genes are matched to them by orthology.
Class: Metabolism > Amino acid metabolism

Reactions:
* L-Tyrosine <=> 3-(4-Hydroxyphenyl)pyruvate. L-Tyrosine + 2-Oxoglutarate <=> 3-(4-Hydroxyphenyl)pyruvate + L-Glutamate (R00734, EC 2.6.1.1, 2.6.1.9). Catalysed by histidinol-phosphate aminotransferase: PGTG_04370; aspartate aminotransferase, cytoplasmic: PGTG_10702; aspartate aminotransferase, mitochondrial: PGTG_13064, PGTG_13065.
* L-Tyrosine => 3,4-Dihydroxy-L-phenylalanine. L-Tyrosine + Oxygen <=> 3,4-Dihydroxy-L-phenylalanine + H2O (R00731, EC 1.14.18.1). Catalysed by tyrosinase: PGTG_11024, PGTG_13399, PGTG_17780, PGTG_17781, PGTG_21816.
* 5,6-Dihydroxyindole => Indole-5,6-quinone. 2 5,6-Dihydroxyindole + Oxygen <=> 2 Indole-5,6-quinone + 2 H2O (R04884, EC 1.14.18.1). Catalysed by tyrosinase: PGTG_11024, PGTG_13399, PGTG_17780, PGTG_17781, PGTG_21816.
* Tyramine => 4-Hydroxyphenylacetaldehyde. Tyramine + H2O + Oxygen <=> 4-Hydroxyphenylacetaldehyde + Ammonia + Hydrogen peroxide (R02382, EC 1.4.3.21). Catalysed by primary-amine oxidase: PGTG_11426.
* 3-Fumarylpyruvate => Pyruvate + Fumarate. 3-Fumarylpyruvate + H2O <=> Fumarate + Pyruvate (R01085, EC 3.7.1.5). Catalysed by acylpyruvate hydrolase: PGTG_16394.
* L-Tyrosine => Dopaquinone. 3,4-Dihydroxy-L-phenylalanine + L-Tyrosine + Oxygen <=> Dopaquinone + 3,4-Dihydroxy-L-phenylalanine + H2O (R02078, EC 1.14.18.1). Catalysed by tyrosinase: PGTG_11024, PGTG_13399, PGTG_17780, PGTG_17781, PGTG_21816.
* Succinate semialdehyde => Succinate. Succinate semialdehyde + NAD+ + H2O <=> Succinate + NADH + H+ (R00713, EC 1.2.1.16). Catalysed by succinate-semialdehyde dehydrogenase / glutarate-semialdehyde dehydrogenase: PGTG_17645.
* Succinate semialdehyde => Succinate. Succinate semialdehyde + NADP+ + H2O <=> Succinate + NADPH + H+ (R00714, EC 1.2.1.16, 1.2.1.79). Catalysed by succinate-semialdehyde dehydrogenase / glutarate-semialdehyde dehydrogenase: PGTG_17645.
* Dopamine => 3,4-Dihydroxyphenylacetaldehyde. Dopamine + H2O + Oxygen <=> 3,4-Dihydroxyphenylacetaldehyde + Ammonia + Hydrogen peroxide (R04300, EC 1.4.3.21). Catalysed by primary-amine oxidase: PGTG_11426.
* 3,4-Dihydroxyphenylethyleneglycol <=> 3,4-Dihydroxymandelaldehyde. 3,4-Dihydroxyphenylethyleneglycol + NAD+ <=> 3,4-Dihydroxymandelaldehyde + NADH + H+ (R04880, EC 1.1.1.1). Catalysed by S-(hydroxymethyl)glutathione dehydrogenase / alcohol dehydrogenase: PGTG_05657.
